Pathway: Valine, leucine and isoleucine biosynthesis - Nanchangia anserum
KEGG pathway wik00290
Organism: Nanchangia anserum (Prokaryotes > Bacteria > Actinomycetota > Nanchangia)
The steps and any description are KEGG's general ones. This genome's genes are matched to them by orthology.
Class: Metabolism > Amino acid metabolism

[Valine/isoleucine biosynthesis, pyruvate => valine / 2-oxobutanoate => isoleucine (module M00019, complete in this genome)]
Step 1: Pyruvate => (S)-2-Acetolactate. (S)-2-Acetolactate + CO2 <=> 2 Pyruvate (R00226, EC 2.2.1.6). Catalysed by acetolactate synthase I/II/III large subunit: H8R18_07680; acetolactate synthase I/III small subunit: ilvN (H8R18_07675).
Step 2: (S)-2-Acetolactate <=> 3-Hydroxy-3-methyl-2-oxobutanoic acid (R05071, EC 1.1.1.86). Catalysed by ketol-acid reductoisomerase: ilvC (H8R18_07670).
Step 3: 3-Hydroxy-3-methyl-2-oxobutanoic acid <=> (R)-2,3-Dihydroxy-3-methylbutanoate. (R)-2,3-Dihydroxy-3-methylbutanoate + NADP+ <=> 3-Hydroxy-3-methyl-2-oxobutanoic acid + NADPH + H+ (R04440, EC 1.1.1.86). Catalysed by ketol-acid reductoisomerase: ilvC.
* Alternative to steps 2-3: (S)-2-Acetolactate => (R)-2,3-Dihydroxy-3-methylbutanoate. (R)-2,3-Dihydroxy-3-methylbutanoate + NADP+ <=> (S)-2-Acetolactate + NADPH + H+ (R04439, EC 1.1.1.86). Catalysed by ketol-acid reductoisomerase: ilvC.
Step 4: (R)-2,3-Dihydroxy-3-methylbutanoate => 3-Methyl-2-oxobutanoic acid. (R)-2,3-Dihydroxy-3-methylbutanoate <=> 3-Methyl-2-oxobutanoic acid + H2O (R04441, EC 4.2.1.9). Catalysed by dihydroxy-acid dehydratase: ilvD (H8R18_05045).
Step 5: 3-Methyl-2-oxobutanoic acid => L-Valine. L-Valine + 2-Oxoglutarate <=> 3-Methyl-2-oxobutanoic acid + L-Glutamate (R01214, EC 2.6.1.42). Catalysed by branched-chain amino acid aminotransferase: H8R18_05065.
Step 6: New starting compound: 2-Oxobutanoate => (S)-2-Aceto-2-hydroxybutanoate. Pyruvate + 2-Oxobutanoate <=> (S)-2-Aceto-2-hydroxybutanoate + CO2 (R08648, EC 2.2.1.6). Catalysed by acetolactate synthase I/II/III large subunit: H8R18_07680; acetolactate synthase I/III small subunit: ilvN.
Step 7: (S)-2-Aceto-2-hydroxybutanoate <=> (R)-3-Hydroxy-3-methyl-2-oxopentanoate (R05069, EC 1.1.1.86). Catalysed by ketol-acid reductoisomerase: ilvC.
Step 8: (R)-3-Hydroxy-3-methyl-2-oxopentanoate <=> (R)-2,3-Dihydroxy-3-methylpentanoate. (R)-2,3-Dihydroxy-3-methylpentanoate + NADP+ <=> (R)-3-Hydroxy-3-methyl-2-oxopentanoate + NADPH + H+ (R05068, EC 1.1.1.86). Catalysed by ketol-acid reductoisomerase: ilvC.
Step 9: (R)-2,3-Dihydroxy-3-methylpentanoate => (S)-3-Methyl-2-oxopentanoic acid. (R)-2,3-Dihydroxy-3-methylpentanoate <=> (S)-3-Methyl-2-oxopentanoic acid + H2O (R05070, EC 4.2.1.9). Catalysed by dihydroxy-acid dehydratase: ilvD.
Step 10: (S)-3-Methyl-2-oxopentanoic acid => L-Isoleucine. L-Isoleucine + 2-Oxoglutarate <=> (S)-3-Methyl-2-oxopentanoic acid + L-Glutamate (R02199, EC 2.6.1.42). Catalysed by branched-chain amino acid aminotransferase: H8R18_05065.

[Leucine biosynthesis, 2-oxoisovalerate => 2-oxoisocaproate (module M00432, complete in this genome)]
Step 1: 3-Methyl-2-oxobutanoic acid + Acetyl-CoA => alpha-Isopropylmalate. alpha-Isopropylmalate + CoA <=> Acetyl-CoA + 3-Methyl-2-oxobutanoic acid + H2O (R01213, EC 2.3.3.13). Catalysed by 2-isopropylmalate synthase: leuA (H8R18_05990).
Step 2: alpha-Isopropylmalate <=> (2R,3S)-3-Isopropylmalate. alpha-Isopropylmalate <=> 2-Isopropylmaleate + H2O (R03968, EC 4.2.1.33). Catalysed by 3-isopropylmalate/(R)-2-methylmalate dehydratase large subunit: leuC (H8R18_04955); 3-isopropylmalate/(R)-2-methylmalate dehydratase small subunit: leuD (H8R18_04950). Then: (2R,3S)-3-Isopropylmalate <=> 2-Isopropylmaleate + H2O (R04001, EC 4.2.1.33). Catalysed by 3-isopropylmalate/(R)-2-methylmalate dehydratase large subunit: leuC; 3-isopropylmalate/(R)-2-methylmalate dehydratase small subunit: leuD.
Step 3: (2R,3S)-3-Isopropylmalate => 4-Methyl-2-oxopentanoate. (2R,3S)-3-Isopropylmalate + NAD+ <=> (2S)-2-Isopropyl-3-oxosuccinate + NADH + H+ (R04426, EC 1.1.1.85). Catalysed by 3-isopropylmalate dehydrogenase: H8R18_05070. Then: 4-Methyl-2-oxopentanoate + CO2 <=> (2S)-2-Isopropyl-3-oxosuccinate (R01652). Non-enzymatic.

[Isoleucine biosynthesis, pyruvate => 2-oxobutanoate (module M00535, partly present)]
Step 1: Pyruvate => (R)-2-Methylmalate. Reaction R07399. No gene is listed for this step.
Step 2: (R)-2-Methylmalate => 2-Methylmaleate. (R)-2-Methylmalate <=> 2-Methylmaleate + H2O (R03896, EC 4.2.1.35). Catalysed by 3-isopropylmalate/(R)-2-methylmalate dehydratase large subunit: leuC; 3-isopropylmalate/(R)-2-methylmalate dehydratase small subunit: leuD.
Step 3: 2-Methylmaleate => D-erythro-3-Methylmalate. 2-Methylmaleate + H2O <=> D-erythro-3-Methylmalate (R03898, EC 4.2.1.35). Catalysed by 3-isopropylmalate/(R)-2-methylmalate dehydratase large subunit: leuC; 3-isopropylmalate/(R)-2-methylmalate dehydratase small subunit: leuD.
Step 4: D-erythro-3-Methylmalate => 2-Oxobutanoate. 2-Oxobutanoate + CO2 + NADH + H+ <=> D-erythro-3-Methylmalate + NAD+ (R00994, EC 1.1.1.85). Catalysed by 3-isopropylmalate dehydrogenase: H8R18_05070.

[Further reactions]
* L-Threonine => 2-Oxobutanoate. L-Threonine <=> 2-Oxobutanoate + Ammonia (R00996, EC 4.3.1.19). Catalysed by threonine dehydratase: ilvA (H8R18_04910).
* L-Leucine <=> 4-Methyl-2-oxopentanoate. L-Leucine + 2-Oxoglutarate <=> 4-Methyl-2-oxopentanoate + L-Glutamate (R01090, EC 2.6.1.42). Catalysed by branched-chain amino acid aminotransferase: H8R18_05065.

[Modules complete in this genome]
* Valine/isoleucine biosynthesis, pyruvate => valine / 2-oxobutanoate => isoleucine (M00019)
* Isoleucine biosynthesis, threonine => 2-oxobutanoate => isoleucine (M00570)
* Leucine biosynthesis, 2-oxoisovalerate => 2-oxoisocaproate (M00432)
